Organism: Chlamydomonas reinhardtii
Source: MapMan bin assignment (MapMan 3, JGI v5.5)

XIII;protein (1):
CHLRE_19g750647v5

Wheat LRK10 (1):
- CHLRE_12g554051v5 (uncharacterized protein)

MapMan bin: signalling > receptor kinases > leucine rich repeat VIII > type 1;signalling > receptor kinases
Parent bin: signalling > receptor kinases > leucine rich repeat VIII > type 1;signalling
Child terms with annotated genes: signalling > receptor kinases > leucine rich repeat VIII > type 1;signalling > receptor kinases > leucine rich repeat XIII;protein (1); signalling > receptor kinases > leucine rich repeat VIII > type 1;signalling > receptor kinases > wheat LRK10 like;signalling (1)
